Glyoxylate cycle in Pseudoroseicyclus aestuarii

Class: Carbohydrate metabolism. Proteins placed by automatic annotation (unreviewed entries).

Sub-pathway: (S)-malate from isocitrate
Step 2 of 2: malate synthase (EC 2.3.3.9). Genes: glcB (DFP88_101321, A0A318SVY1)
  glyoxylate + acetyl-CoA + H2O = (S)-malate + CoA + H(+) [RHEA:18181]
